Organism: Secundilactobacillus odoratitofui DSM 19909 = JCM 15043. Proteins placed by automatic annotation (unreviewed entries).

Sub-pathway: IMP from hypoxanthine
Step 1 of 1: hypoxanthine phosphoribosyltransferase (EC 2.4.2.8). Genes: FD04_GL002337 (A0A0R1M0L1)
  GMP + diphosphate = guanine + 5-phospho-alpha-D-ribose 1-diphosphate [RHEA:25424]
  IMP + diphosphate = hypoxanthine + 5-phospho-alpha-D-ribose 1-diphosphate [RHEA:17973]

Pathway: IMP biosynthesis via salvage pathway (purine metabolism) in Secundilactobacillus odoratitofui DSM 19909 = JCM 15043.
